Glycine, serine and threonine metabolism in unclassified Lachnospiraceae (metagenomic species pangenome msp_1662)
Subsystem of Gut microbiome atlas model msp_1662, a genome-scale metabolic model of unclassified Lachnospiraceae (metagenomic species pangenome msp_1662). It holds 20 reactions.
The model file names no subsystems; reactions are grouped by the subsystem or pathway that their identifiers have in BiGG, VMH, KEGG or MetaCyc, so a group may be only a fragment of its pathway.

1. ATP:L-aspartate 4-phosphotransferase, EC 2.7.2.4
   ATP + L-Aspartate + H+ ⇌ ADP + 4-Phospho-L-aspartate  (cytosol)

2. L-Aspartate-4-semialdehyde:NADP+ oxidoreductase (phosphorylating), EC 1.2.1.11
   NADP + Phosphate + L-Aspartate4-semialdehyde ⇌ NADPH + 4-Phospho-L-aspartate  (cytosol)

3. Sarcosine:oxygen oxidoreductase (demethylating), EC 1.5.3.1
   H2O + O2 + Sarcosine → H2O2 + Glycine + Formaldehyde  (cytosol)

4. Glycine:2-oxoglutarate aminotransferase, EC 2.6.1.4
   2-Oxoglutarate + Glycine ⇌ L-Glutamate + Glyoxalate  (cytosol)

5. 3-Phosphoserine:2-oxoglutarate aminotransferase, EC 2.6.1.52
   2-Oxoglutarate + phosphoserine ⇌ L-Glutamate + 3-Phosphonooxypyruvate  (cytosol)

6. 3-Phospho-D-glycerate:NAD+ 2-oxidoreductase, EC 1.1.1.95
   NADH + H+ + 3-Phosphonooxypyruvate → NAD + 3-Phosphoglycerate  (cytosol)

7. L-Serine:glyoxylate aminotransferase, EC 2.6.1.45
   Glyoxalate + L-Serine ⇌ Glycine + Hydroxypyruvate  (cytosol)

8. 5,10-Methylenetetrahydrofolate:glycine hydroxymethyltransferase, EC 2.1.2.1
   H2O + Glycine + 5-10-Methylenetetrahydrofolate ⇌ L-Serine + Tetrahydrofolate  (cytosol)

9. L-serine ammonia-lyase, EC 4.2.1.13, 4.3.1.15, 4.3.1.17, 4.3.1.19
   L-Serine → NH3 + Pyruvate  (cytosol)

10. L-Serine:pyruvate aminotransferase, EC 2.6.1.51
   Pyruvate + L-Serine ⇌ L-Alanine + Hydroxypyruvate  (cytosol)

11. L-Serine hydro-lyase (adding indoleglycerol-phosphate), EC 4.2.1.20
   L-Serine + Indoleglycerol phosphate → H2O + L-Tryptophan + Glyceraldehyde3-phosphate  (cytosol)

12. CDPdiacylglycerol:L-serine 3-O-phosphatidyltransferase, EC 2.7.8.8
   L-Serine + CDP-diacylglycerol → CMP + H+ + ps_BS  (cytosol)

13. L-Cystathionine Lysteine-lyase (deaminating), EC 4.4.1.1
   H2O + Cystathionine ⇌ NH3 + L-Cysteine + 2-Oxobutyrate  (cytosol)

14. O-Phospho-L-homoserine phospho-lyase (adding water), EC 4.2.3.1, 4.2.99.2
   H2O + O-Phospho-L-homoserine → Phosphate + H+ + L-Threonine  (cytosol)

15. L-threonine ammonia-lyase, EC 4.3.1.19
   L-Threonine → NH3 + 2-Oxobutyrate  (cytosol)

16. Aminoacetone:oxygen oxidoreductase(deaminating)(flavin-containing), EC 1.4.3.4, 1.4.3.6, 1.4.3.21
   H2O + O2 + Aminoacetone → NH3 + H2O2 + 2-Oxopropanal  (cytosol)

17. p-cumic alcohol:NAD+ oxidoreductase, EC 1.2.1.8
   H2O + NAD + Betaine aldehyde → NADH + 2 H+ + BET  (cytosol)

18. p-Cumic alcohol:NADP+ oxidoreductase, EC 1.2.1.8
   H2O + NADP + Betaine aldehyde → NADPH + 2 H+ + BET  (cytosol)

19. choline dehydrogenase, EC 1.1.1.1
   NADH + H+ + Betaine aldehyde → NAD + Choline  (cytosol)

20. rxn12191, EC 1.1.1.1
   NADPH + H+ + Betaine aldehyde → NADP + Choline  (cytosol)